CTP biosynthesis via de novo pathway in Lentisphaera araneosa HTCC2155

Class: Pyrimidine metabolism. Proteins placed by automatic annotation (unreviewed entries).

Sub-pathway: UDP from UMP (UMPK route)
Step 1 of 1: UMP kinase (EC 2.7.4.22). Genes: pyrH (LNTAR_13557, A6DGW3)
  UMP + ATP = UDP + ADP [RHEA:24400]

Sub-pathway: CTP from UDP
Step 2 of 2: CTP synthase (glutamine hydrolyzing) (EC 6.3.4.2). Genes: pyrG (LNTAR_18208, A6DFY0)
  UTP + L-glutamine + ATP + H2O = CTP + L-glutamate + ADP + phosphate + 2 H(+) [RHEA:26426]
  UTP + NH4(+) + ATP = CTP + ADP + phosphate + 2 H(+) [RHEA:16597]
  L-glutamine + H2O = L-glutamate + NH4(+) [RHEA:15889]
